L-rhamnose metabolism in Brucella cytisi

Class: Carbohydrate metabolism. Proteins placed by automatic annotation (unreviewed entries).

Member: L-rhamnose mutarotase (EC 5.1.3.32). Genes: rhaM (BLA27_22700, A0A1J6HDS6)
  alpha-L-rhamnose = beta-L-rhamnose [RHEA:25584]
